One subsystem of EMBL GEMs Sphingopyxis fribergensis Kp5 2, a genome-scale metabolic model of Sphingopyxis fribergensis Kp5 2: 4 reactions and 5 genes.
The model file names no subsystems; reactions are grouped by the subsystem or pathway that their identifiers have in BiGG, VMH, KEGG or MetaCyc, so a group may be only a fragment of its pathway.

reaction | equation | compartment | EC | gene rule | PMID
L-alanine dehydrogenase | L-Alanine + H2O + NAD+ => H+ + NADH + Ammonium + Pyruvate | cytosol | 1.4.1.1 | WP_039576779.1 | -
Carboxyspermidine dehydrogenase | L-Aspartate 4-semialdehyde + H+ + NADPH + Putrescine => H2O + NADP+ + Carboxyspermidine | cytosol | 1.5.1.43 | WP_039574057.1 | -
Carboxynorspermidine decarboxylase | H+ + Carboxyspermidine => CO2 + Spermidine | cytosol | 4.1.1.96 | WP_039574063.1 | -
Ornithine transacetylase | N2-Acetyl-L-ornithine + L-Glutamate <=> N-Acetyl-L-glutamate + Ornithine | cytosol | 2.3.1.35 | WP_039576941.1 or WP_081997598.1 | -

Genes: WP_039576779.1, WP_039574063.1, WP_039574057.1, WP_039576941.1, WP_081997598.1

Subsystem: Amino Acid Metabolism